Tetrahydrobiopterin biosynthesis in Haemonchus placei

Class: Cofactor biosynthesis. Proteins placed by automatic annotation (unreviewed entries).

Other members. Genes: HPLM_LOCUS3220 (A0A0N4W0W0)
